One subsystem of SRR22360836_bin.4 (ParkinsonLab/Chicken_microbiome), a genome-scale metabolic model of Massilicoli timonensis: 3 reactions and 1 gene.
The model file names no subsystems; reactions are grouped by the subsystem or pathway that their identifiers have in BiGG, VMH, KEGG or MetaCyc, so a group may be only a fragment of its pathway.

1. Deoxyguanosine:orthophosphate ribosyltransferase, EC 2.4.2.2, 2.4.2.4
   Phosphate + Deoxyguanosine <=> Guanine + deoxyribose-1-phosphate  (cytosol)
   Genes: k141_67132_753_1946

2. deoxyuridine:orthophosphate 2-deoxy-D-ribosyltransferase, EC 2.4.2.2, 2.4.2.4
   Phosphate + Deoxyuridine <=> Uracil + deoxyribose-1-phosphate  (cytosol)
   Genes: k141_67132_753_1946

3. Deoxyinosine:orthophosphate ribosyltransferase, EC 2.4.2.2, 2.4.2.4
   Phosphate + Deoxyinosine <=> HYXN + deoxyribose-1-phosphate  (cytosol)
   Genes: k141_67132_753_1946

Subsystem: inosine 5'-phosphate degradation